One subsystem of EMBL GEMs Clostridium cellulolyticum H10 H10 ATCC 35319, a genome-scale metabolic model of Clostridium cellulolyticum H10 H10 ATCC 35319: 20 reactions and 32 genes.
The model file names no subsystems; reactions are grouped by the subsystem or pathway that their identifiers have in BiGG, VMH, KEGG or MetaCyc, so a group may be only a fragment of its pathway.

1. Alcohol dehydrogenase (ethanol, NADP), EC 1.1.1.1, 1.1.1.184, 1.1.1.2
   Ethanol + NADP+ <-> Acetaldehyde + H+ + NADPH  (cytosol)
   Genes: WP_015924528.1 or WP_015926678.1

2. Enolase, EC 4.2.1.11
   D-Glycerate 2-phosphate <-> H2O + Phosphoenolpyruvate  (cytosol)
   Genes: WP_015925687.1

3. Pyruvate kinase, EC 2.7.1.40
   ADP + H+ + Phosphoenolpyruvate -> ATP + Pyruvate  (cytosol)
   Genes: WP_015925984.1

4. L-lactate dehydrogenase, EC 1.1.1.27
   L-Lactate + NAD+ <-> H+ + NADH + Pyruvate  (cytosol)
   Genes: WP_012634591.1 or WP_015925902.1

5. Phosphoenolpyruvate synthase, EC 2.7.9.2
   ATP + H2O + Pyruvate -> AMP + 2 H+ + Phosphoenolpyruvate + Phosphate  (cytosol)
   Genes: WP_015925810.1

6. Hexokinase (D-glucose:ATP), EC 2.7.1.2
   ATP + D-Glucose -> ADP + D-Glucose 6-phosphate + H+  (cytosol)
   Genes: WP_015924247.1 or WP_015925130.1 or WP_015925627.1 or WP_015926569.1

7. Glucose-6-phosphate isomerase, EC 5.3.1.9
   D-Glucose 6-phosphate <-> D-Fructose 6-phosphate  (cytosol)
   Genes: WP_015924943.1

8. Phosphofructokinase, EC 2.7.1.11
   ATP + D-Fructose 6-phosphate -> ADP + D-Fructose 1,6-bisphosphate + H+  (cytosol)
   Genes: WP_015925658.1 or WP_015926027.1

9. Fructose-bisphosphate aldolase, EC 4.1.2.13
   D-Fructose 1,6-bisphosphate <-> Dihydroxyacetone phosphate + Glyceraldehyde 3-phosphate  (cytosol)
   Genes: WP_015925657.1 or WP_015925795.1

10. Triose-phosphate isomerase, EC 5.3.1.1
   Dihydroxyacetone phosphate <-> Glyceraldehyde 3-phosphate  (cytosol)
   Genes: WP_015925691.1

11. Glyceraldehyde-3-phosphate dehydrogenase, EC 1.2.1.59
   Glyceraldehyde 3-phosphate + NAD+ + Phosphate <-> 3-Phospho-D-glyceroyl phosphate + H+ + NADH  (cytosol)
   Genes: WP_015925704.1

12. Phosphoglycerate kinase, EC 2.7.2.3
   3-Phospho-D-glycerate + ATP <-> 3-Phospho-D-glyceroyl phosphate + ADP  (cytosol)
   Genes: WP_015925691.1

13. Fructose-bisphosphatase, EC 3.1.3.11
   D-Fructose 1,6-bisphosphate + H2O -> D-Fructose 6-phosphate + Phosphate  (cytosol)
   Genes: WP_015925888.1

14. PEPCK re, EC 4.1.1.32
   GTP + Oxaloacetate -> CO2 + GDP + Phosphoenolpyruvate  (cytosol)
   Genes: WP_012634664.1

15. Phosphoglycerate mutase, EC 5.4.2.12
   D-Glycerate 2-phosphate <-> 3-Phospho-D-glycerate  (cytosol)
   Genes: WP_012634628.1 or WP_012634942.1 or WP_015924169.1 or WP_015925582.1 or WP_015925690.1

16. 1,4-alpha-glucan branching enzyme (glycogen -> bglycogen), EC 2.4.1.18
   Glycogen -> Branching glycogen  (cytosol)
   Genes: WP_012634508.1

17. Glycogen debranching enzyme (bglycogen -> glycogen), EC 2.4.1.18
   Branching glycogen -> Glycogen  (cytosol)

18. Glycogen phosphorylase
   Glycogen + Phosphate -> D-Glucose 1-phosphate  (cytosol)
   Genes: WP_012634508.1 or WP_015925650.1 or WP_015925717.1

19. Glucose-1-phosphate adenylyltransferase, EC 2.7.7.27
   ATP + D-Glucose 1-phosphate + H+ -> ADPglucose + Diphosphate  (cytosol)
   Genes: WP_015926740.1 or WP_015926741.1

20. Glycogen synthase (ADPGlc), EC 2.4.1.21
   ADPglucose -> ADP + Glycogen + H+  (cytosol)
   Genes: WP_015924836.1 or WP_015925341.1

Genes: WP_015924528.1, WP_015926678.1, WP_015925687.1, WP_015925657.1, WP_015925795.1, WP_015925888.1, WP_015925704.1, WP_012634508.1, WP_015925650.1, WP_015925717.1, WP_015924836.1, WP_015925341.1, WP_015926740.1, WP_015926741.1, WP_015924247.1, WP_015925130.1, WP_015925627.1, WP_015926569.1, WP_012634591.1, WP_015925902.1, WP_012634664.1, WP_015925658.1, WP_015926027.1, WP_015924943.1, WP_015925691.1, WP_012634628.1, WP_012634942.1, WP_015924169.1, WP_015925582.1, WP_015925690.1, WP_015925810.1, WP_015925984.1

Subsystem: Glycolysis / Gluconeogenesis